Terpenoid backbone biosynthesis in unclassified Phascolarctobacterium (metagenomic species pangenome msp_1691)
Subsystem of Gut microbiome atlas model msp_1691, a genome-scale metabolic model of unclassified Phascolarctobacterium (metagenomic species pangenome msp_1691). It holds 13 reactions.
The model file names no subsystems; reactions are grouped by the subsystem or pathway that their identifiers have in BiGG, VMH, KEGG or MetaCyc, so a group may be only a fragment of its pathway.

- 2 NAD + CoA + Mevalonic acid <-> 2 NADH + 2 H+ + HMG-CoA in the cytosol. (R)-Mevalonate:NAD+ oxidoreductase (CoA-acetylating) (EC 1.1.1.88), no gene assigned.
- ATP + Mevalonic acid -> ADP + 5-phosphomevalonate in the cytosol. ATP:(R)-mevalonate 5-phosphotransferase (EC 2.7.1.36), no gene assigned.
- ATP + 5-phosphomevalonate <-> ADP + 5-diphosphomevalonate in the cytosol. ATP:(R)-5-phosphomevalonate phosphotransferase (EC 2.7.4.2), no gene assigned.
- ATP + 5-diphosphomevalonate -> ADP + Phosphate + CO2 + Isopentenyldiphosphate in the cytosol. ATP:(R)-5-diphosphomevalonate carboxy-lyase (dehydrating) (EC 4.1.1.33), no gene assigned.
- Isopentenyldiphosphate <-> DMAPP in the cytosol. Isopentenyl-diphosphate delta3-delta2-isomerase (EC 5.3.3.2), no gene assigned.
- Isopentenyldiphosphate + DMAPP -> PPi + Geranyldiphosphate in the cytosol. Dimethylallyl-diphosphate:isopentenyl-diphosphate (EC 2.5.1.1, 2.5.1.10, 2.5.1.29), no gene assigned.
- Isopentenyldiphosphate + Geranyldiphosphate -> PPi + Farnesyldiphosphate in the cytosol. Geranyl-diphosphate:isopentenyl-diphosphate geranyltrans-transferase (EC 2.5.1.1, 2.5.1.10, 2.5.1.29), no gene assigned.
- Isopentenyldiphosphate + Farnesyldiphosphate -> PPi + Geranylgeranyl diphosphate in the cytosol. trans,trans-Farnesyl-diphosphate:isopentenyl-diphosphate (EC 2.5.1.29), no gene assigned.
- 7 Isopentenyldiphosphate + Farnesyldiphosphate -> 7 PPi + all trans Decaprenyl diphosphate in the cytosol. decaprenyl synthase (EC 2.5.1.91), no gene assigned.
- 7 Isopentenyldiphosphate + trans,trans,cis-Geranylgeranyl diphosphate -> 7 PPi + Bactoprenyl diphosphate in the cytosol. di-trans,poly-cis-Decaprenyl-diphosphate:isopentenyl-diphosphate (EC 2.5.1.31), no gene assigned.
- CTP + 2-C-methyl-D-erythritol4-phosphate <-> PPi + 4--cytidine5-diphospho-2-C-methyl-D-erythritol in the cytosol. CTP: 2-C-Methyl-D-erythritol 4-phosphate cytidylyltransferase (EC 2.7.7.60), no gene assigned.
- NADP + 2-C-methyl-D-erythritol4-phosphate <-> NADPH + H+ + 1-deoxy-D-xylulose5-phosphate in the cytosol. 1-Deoxy-D-xylulose-5-phosphate isomeroreductase (EC 1.1.1.267), no gene assigned.
- 2-C-methyl-D-erythritol2-4-cyclodiphosphate + 2 Reducedferredoxin <-> H2O + 1-Hydroxy-2-methyl-2-butenyl 4-diphosphate + 2 Oxidizedferredoxin in the cytosol. (E)-4-hydroxy-3-methylbut-2-en-1-yl-diphosphate:oxidized ferredoxinoxidoreductase (hydrating) (EC 1.17.7.1), no gene assigned.